Vibrio cholerae infection - Colwellia psychrerythraea
KEGG pathway cps05110
Organism: Colwellia psychrerythraea (Prokaryotes > Bacteria > other Gammaproteobacteria > Colwellia)
Derived from the reference map by orthology, which does not show that the pathway is active here.
Class: Human Diseases > Infectious disease: bacterial

Genes:
* CPS_0361: zona occludens toxin [K10954]
* CPS_0881: zona occludens toxin-like protein [K10954]
